LPS lipid A biosynthesis in Mastigocoleus testarum BC008

Class: Bacterial outer membrane biogenesis. Proteins placed by automatic annotation (unreviewed entries).

Member: glucosamine-1-phosphate N-acetyltransferase (EC 2.3.1.157); UDP-N-acetylglucosamine diphosphorylase (EC 2.7.7.23). Genes: glmU (BC008_30675, A0A0V7ZSX9)
  alpha-D-glucosamine 1-phosphate + acetyl-CoA = N-acetyl-alpha-D-glucosamine 1-phosphate + CoA + H(+) [RHEA:13725]
  N-acetyl-alpha-D-glucosamine 1-phosphate + UTP + H(+) = UDP-N-acetyl-alpha-D-glucosamine + diphosphate [RHEA:13509]
Member: UDP-3-O-(3-hydroxymyristoyl)glucosamine N-acyltransferase (EC 2.3.1.191). Genes: lpxD (BC008_27400, A0A0V7ZS66)
  a UDP-3-O-[(3R)-3-hydroxyacyl]-alpha-D-glucosamine + a (3R)-hydroxyacyl-[ACP] = a UDP-2-N,3-O-bis[(3R)-3-hydroxyacyl]-alpha-D-glucosamine + holo-[ACP] + H(+) [RHEA:53836]
